Fatty acid biosynthesis in Lapidilactobacillus dextrinicus DSM 20335

Class: Lipid metabolism. Proteins placed by automatic annotation (unreviewed entries).

Other members. Genes: acpP (FC84_GL001009, A0A0R2BTJ6)
